Organism: Kalanchoe fedtschenkoi
Source: KfedtschenkoiCyc enzyme list, placed on PMN pathways by enzyme name (computationally predicted pathway/genome database)

Reactions in order:
1. L-cysteine + hydrogen cyanide => hydrogen sulfide + 3-cyano-L-alanine + H+ (EC 4.4.1.9)
   enzyme: beta-cyanoalanine synthase, encoded by Kaladp0063s0038, Kaladp0001s0133
2. H+ + 2 H2O + 3-cyano-L-alanine => ammonium + L-aspartate (EC 3.5.5.4)
   enzyme: beta-cyano-L-alanine nitrilase, encoded by Kaladp0011s0870
3. H+ + H2O + 3-cyano-L-alanine <=> L-asparagine (EC 4.2.1.65)
   enzyme: beta-cyano-L-alanine hydratase, encoded by Kaladp0011s0870
   follows step 1

Genes (3): Kaladp0063s0038, Kaladp0001s0133, Kaladp0011s0870

Pathway name: cyanide detoxification I

Identifier: ASPSYNII-PWY
Synonyms: asparagine biosynthesis II; β-cyanoalanine biosynthesis; cyanide detoxification
Pathway class: Degradation/Utilization/Assimilation - Other; L-asparagine Biosynthesis; Cyanide Detoxification
Linked pathways: hydrogen cyanide -> cyanide degradation
Evidence in the reference record: computational, curator inference
References: PMID 16786295, 11060302, 10889265

Summary (from the reference record of this pathway):
Since the early 1960s, studies have shown that C-14 labelled hydrocyanic acid can be incorporated to asparagine in the seedlings of an array of plants, including sorghum, barley, pea, flax, and soybean [PMID 4798760]. Enzymes that catalyze the two sequential reactions, β-cyanoalanine synthase and β-cyanoalanine hydrolase have been isolated and their enzyme activities have been confirmed in Arabidopsis and other higher plants[PMID 4627358, 11060302, 1055433, 10845460, 10889265]. However the significance of this pathway in asparagine biosynthesis is still not clear. It is argued that it may only serve a role in cyanide detoxification[PMID 4627358, 11060302]. Cyanide is toxic to all living cells. It is a by-product of ethylene biosynthesis in plants (see ethylene biosynthesis I (plants)) and is detoxified to β-cyanoalanine, a non-protein amino acid. β-cyanoalanine is wide-spread in higher plants and is neurotoxic to many animals. It can serve as a plant defense molecule against predators. In many plants, β-cyanoalanine can be further metabolized to asparagine and aspartate[PMID 11060302]. In addition to be a byproduct of ethylene biosynthesis, cyanide is also released from cyanogenic plants, as a defense mechanism (see linamarin degradation).
